Pathway: Glycine, serine and threonine metabolism - Zygosaccharomyces rouxii
KEGG pathway zro00260
Organism: Zygosaccharomyces rouxii (Eukaryotes > Fungi > Ascomycetes > Saccharomycetes)
The steps and any description are KEGG's general ones. This genome's genes are matched to them by orthology.
Class: Metabolism > Amino acid metabolism

Serine is derived from 3-phospho-D-glycerate, an intermediate of glycolysis, and glycine is derived from serine. Threonine is an essential amino acid, which animals cannot synthesize. In bacteria and plants, threonine is derived from aspartate.

## Threonine biosynthesis, aspartate => homoserine => threonine (module M00018, complete in this genome)
1. L-Aspartate => 4-Phospho-L-aspartate. ATP + L-Aspartate <=> ADP + 4-Phospho-L-aspartate (R00480, EC 2.7.2.4). Catalysed by aspartate kinase: ZYRO0D16632g.
2. 4-Phospho-L-aspartate => L-Aspartate 4-semialdehyde. L-Aspartate 4-semialdehyde + Orthophosphate + NADP+ <=> 4-Phospho-L-aspartate + NADPH + H+ (R02291, EC 1.2.1.11). Catalysed by aspartate-semialdehyde dehydrogenase: ZYRO0F13750g.
3. L-Aspartate 4-semialdehyde <=> L-Homoserine. L-Homoserine + NAD+ <=> L-Aspartate 4-semialdehyde + NADH + H+ (R01773, EC 1.1.1.3). Catalysed by homoserine dehydrogenase: ZYRO0B08756g. Alternatively: L-Homoserine + NADP+ <=> L-Aspartate 4-semialdehyde + NADPH + H+ (R01775, EC 1.1.1.3). Catalysed by homoserine dehydrogenase: ZYRO0B08756g.
4. L-Homoserine => O-Phospho-L-homoserine. ATP + L-Homoserine <=> ADP + O-Phospho-L-homoserine (R01771, EC 2.7.1.39). Catalysed by homoserine kinase: ZYRO0G15994g.
5. O-Phospho-L-homoserine => L-Threonine. O-Phospho-L-homoserine + H2O <=> L-Threonine + Orthophosphate (R01466, EC 4.2.3.1). Catalysed by threonine synthase: ZYRO0D08602g.

## Serine biosynthesis, glycerate-3P => serine (module M00020, complete in this genome)
1. 3-Phospho-D-glycerate <=> 3-Phosphonooxypyruvate. 3-Phospho-D-glycerate + NAD+ <=> 3-Phosphonooxypyruvate + NADH + H+ (R01513, EC 1.1.1.95). Catalysed by D-3-phosphoglycerate dehydrogenase / 2-oxoglutarate reductase: ZYRO0C08932g.
2. 3-Phosphonooxypyruvate <=> O-Phospho-L-serine. O-Phospho-L-serine + 2-Oxoglutarate <=> 3-Phosphonooxypyruvate + L-Glutamate (R04173, EC 2.6.1.52). Catalysed by phosphoserine aminotransferase: ZYRO0D14652g.
3. O-Phospho-L-serine => L-Serine. O-Phospho-L-serine + H2O <=> L-Serine + Orthophosphate (R00582, EC 3.1.3.3). Catalysed by phosphoserine phosphatase: ZYRO0F01672g.

## Glycine cleavage system (module M00621, complete in this genome)
1. Glycine + Lipoylprotein <=> [Protein]-S8-aminomethyldihydrolipoyllysine + CO2 (R03425, EC 1.4.4.2). Catalysed by glycine cleavage system P protein (glycine dehydrogenase): ZYRO0E08206g.
2. [Protein]-S8-aminomethyldihydrolipoyllysine + Tetrahydrofolate <=> Dihydrolipoylprotein + 5,10-Methylenetetrahydrofolate + Ammonia (R04125, EC 2.1.2.10). Catalysed by glycine cleavage system T protein (aminomethyltransferase): ZYRO0A03542g.
3. Dihydrolipoylprotein => Lipoylprotein. Dihydrolipoylprotein + NAD+ <=> Lipoylprotein + NADH + H+ (R03815, EC 1.8.1.4). Catalysed by dihydrolipoyl dehydrogenase: ZYRO0F03542g.
4. From the substrate of step 2: Glycine + Tetrahydrofolate => Ammonia + 5,10-Methylenetetrahydrofolate. Glycine + Tetrahydrofolate + NAD+ <=> 5,10-Methylenetetrahydrofolate + Ammonia + CO2 + NADH + H+ (R01221, EC 1.4.1.27). Catalysed by glycine cleavage system P protein (glycine dehydrogenase): ZYRO0E08206g; dihydrolipoyl dehydrogenase: ZYRO0F03542g; glycine cleavage system T protein (aminomethyltransferase): ZYRO0A03542g; glycine cleavage system H protein: ZYRO0C00902g.

## Cysteine biosynthesis, homocysteine + serine => cysteine (module M00338, complete in this genome)
1. L-Serine + L-Homocysteine => L-Cystathionine. L-Serine + L-Homocysteine <=> L-Cystathionine + H2O (R01290, EC 4.2.1.22). Catalysed by cystathionine beta-synthase: ZYRO0G07128g.
2. L-Cystathionine <=> L-Cysteine. L-Cystathionine + H2O <=> L-Cysteine + Ammonia + 2-Oxobutanoate (R01001, EC 4.4.1.1). Catalysed by cystathionine gamma-lyase: ZYRO0D05742g.

## Further reactions
Glycine <=> L-Serine. 5,10-Methylenetetrahydrofolate + Glycine + H2O <=> Tetrahydrofolate + L-Serine (R00945, EC 2.1.2.1). Catalysed by glycine hydroxymethyltransferase: ZYRO0B09130g, ZYRO0F03146g.
L-Serine => Pyruvate. L-Serine <=> Pyruvate + Ammonia (R00220, EC 4.3.1.17, 4.3.1.19). Catalysed by threonine dehydratase: ZYRO0B02772g; L-serine/L-threonine ammonia-lyase: ZYRO0F15774g, ZYRO0F18524g.
L-Threonine <=> Glycine. L-Threonine <=> Glycine + Acetaldehyde (R00751, EC 4.1.2.48). Catalysed by threonine aldolase: ZYRO0F05500g.
Glycine => Glyoxylate. Glycine + H2O + Oxygen <=> Glyoxylate + Ammonia + Hydrogen peroxide (R00366, EC 1.4.3.3). Catalysed by D-amino-acid oxidase: ZYRO0A12804g, ZYRO0B01892g, ZYRO0G21538g.
Aminoacetone => Methylglyoxal. Aminoacetone + H2O + Oxygen <=> Methylglyoxal + Ammonia + Hydrogen peroxide (R02529, EC 1.4.3.21). Catalysed by primary-amine oxidase: ZYRO0B02112g.
Glycine <=> Glyoxylate. Glycine + 2-Oxoglutarate <=> Glyoxylate + L-Glutamate (R00372, EC 2.6.1.44). Catalysed by alanine-glyoxylate transaminase / serine-glyoxylate transaminase / serine-pyruvate transaminase: ZYRO0F03124g.
Glycine => 5-Aminolevulinate. Succinyl-CoA + Glycine <=> 5-Aminolevulinate + CoA + CO2 (R00830, EC 2.3.1.37). Catalysed by 5-aminolevulinate synthase: ZYRO0A10032g.
Glycine <=> L-Allothreonine. L-Allothreonine <=> Glycine + Acetaldehyde (R06171, EC 4.1.2.48). Catalysed by threonine aldolase: ZYRO0F05500g.
L-Allothreonine => L-2-Amino-3-oxobutanoic acid. L-Allothreonine + NADP+ <=> L-2-Amino-3-oxobutanoic acid + NADPH + H+ (R10851, EC 1.1.1.381). Catalysed by 3-hydroxy acid dehydrogenase / malonic semialdehyde reductase: ZYRO0A05742g.
L-Threonine => 2-Oxobutanoate. L-Threonine <=> 2-Oxobutanoate + Ammonia (R00996, EC 4.3.1.19). Catalysed by threonine dehydratase: ZYRO0B02772g; L-serine/L-threonine ammonia-lyase: ZYRO0F15774g, ZYRO0F18524g.
L-Serine <=> Hydroxypyruvate. L-Serine + Pyruvate <=> Hydroxypyruvate + L-Alanine (R00585, EC 2.6.1.51). Catalysed by alanine-glyoxylate transaminase / serine-glyoxylate transaminase / serine-pyruvate transaminase: ZYRO0F03124g.
L-Serine <=> Glycine. L-Serine + Glyoxylate <=> Hydroxypyruvate + Glycine (R00588, EC 2.6.1.45). Catalysed by alanine-glyoxylate transaminase / serine-glyoxylate transaminase / serine-pyruvate transaminase: ZYRO0F03124g.
D-Serine <=> Pyruvate. D-Serine <=> Pyruvate + Ammonia (R00221, EC 4.3.1.18). Catalysed by D-serine ammonia-lyase: ZYRO0G19404g.
L-Serine => L-Cysteine. L-Serine + Hydrogen sulfide <=> L-Cysteine + H2O (R00891, EC 4.2.1.22). Catalysed by cystathionine beta-synthase: ZYRO0G07128g.
L-Serine => Phosphatidylserine. CDP-diacylglycerol + L-Serine <=> CMP + Phosphatidylserine (R01800, EC 2.7.8.8). Catalysed by CDP-diacylglycerol---serine O-phosphatidyltransferase: ZYRO0C05962g.
L-Serine => L-Tryptophan. L-Serine + Indoleglycerol phosphate <=> L-Tryptophan + D-Glyceraldehyde 3-phosphate + H2O (R02722, EC 4.2.1.20). Catalysed by tryptophan synthase: ZYRO0G09746g.
D-Glycerate => 3-Phospho-D-glycerate. ATP + D-Glycerate <=> ADP + 3-Phospho-D-glycerate (R01514, EC 2.7.1.31). Catalysed by D-glycerate 3-kinase: ZYRO0G11506g.
2-Phospho-D-glycerate <=> 3-Phospho-D-glycerate (R01518, EC 5.4.2.11). Catalysed by 2,3-bisphosphoglycerate-dependent phosphoglycerate mutase: ZYRO0A05324g, ZYRO0C10824g.

## Compounds on the reference map, across all species
CO2; Ammonia; Pyruvate; Glycine; Glyoxylate; L-Aspartate; L-Serine; L-Tryptophan; L-Cysteine; Tetrahydrofolate; 2-Oxobutanoate; Choline; 5,10-Methylenetetrahydrofolate; Hydroxypyruvate; L-Threonine; 3-Phospho-D-glycerate; Sarcosine; D-Glycerate; L-Homoserine; Creatine; 5-Aminolevulinate; L-Aspartate 4-semialdehyde; Methylglyoxal; Betaine aldehyde; Guanidinoacetate; 2-Phospho-D-glycerate; Betaine; D-Serine; 1,3-Diaminopropane; O-Phospho-L-serine; N,N-Dimethylglycine; O-Phospho-L-homoserine; [Protein]-S8-aminomethyldihydrolipoyllysine; Aminoacetone; Lipoylprotein; L-Cystathionine; Phosphatidylserine; Dihydrolipoylprotein; 4-Phospho-L-aspartate; (R)-1-Aminopropan-2-ol; 3-Phosphonooxypyruvate; L-2,4-Diaminobutanoate; L-2-Amino-3-oxobutanoic acid; L-Allothreonine; Ectoine; N(gamma)-Acetyldiaminobutyrate; 5-Hydroxyectoine; N(alpha)-Acetyl-L-2,4-diaminobutyrate

## Modules complete in this genome
Serine biosynthesis, glycerate-3P => serine (M00020)
Cysteine biosynthesis, homocysteine + serine => cysteine (M00338)
Threonine biosynthesis, aspartate => homoserine => threonine (M00018)
Glycine cleavage system (M00621)

## Related pathways
Glycolysis / Gluconeogenesis; Citrate cycle (TCA cycle); Purine metabolism; Alanine, aspartate and glutamate metabolism; Cysteine and methionine metabolism; Valine, leucine and isoleucine biosynthesis; Lysine biosynthesis; Arginine and proline metabolism; Cyanoamino acid metabolism; D-Amino acid metabolism; Glycerophospholipid metabolism; Sphingolipid metabolism; Pyruvate metabolism; Glyoxylate and dicarboxylate metabolism; Propanoate metabolism; Methane metabolism; Porphyrin metabolism; Sulfur metabolism
